FMN biosynthesis in Lachnospira multipara

Class: Cofactor biosynthesis. Proteins placed by automatic annotation (unreviewed entries).

Sub-pathway: FMN from riboflavin (ATP route)
Step 1 of 1: riboflavin kinase (EC 2.7.1.26); FAD synthase (EC 2.7.7.2). Genes: SAMN05216537_10117 (A0A1H5RJL1)
  riboflavin + ATP = FMN + ADP + H(+) [RHEA:14357]
  FMN + ATP + H(+) = FAD + diphosphate [RHEA:17237]
